Phosphatidylcholine biosynthesis in Malassezia restricta CBS 7877

Class: Phospholipid metabolism. Proteins placed by automatic annotation (unreviewed entries).

Member: phosphatidylethanolamine N-methyltransferase (EC 2.1.1.17). Genes: CHO2 (DNF11_1137, A0A3G2S7R4)
  a 1,2-diacyl-sn-glycero-3-phosphoethanolamine + S-adenosyl-L-methionine = a 1,2-diacyl-sn-glycero-3-phospho-N-methylethanolamine + S-adenosyl-L-homocysteine + H(+) [RHEA:11164]
Member: phosphatidyl-N-methylethanolamine N-methyltransferase (EC 2.1.1.71). Genes: OPI3 (DNF11_2536, A0A3G2S6M6)
  a 1,2-diacyl-sn-glycero-3-phospho-N,N-dimethylethanolamine + S-adenosyl-L-methionine = a 1,2-diacyl-sn-glycero-3-phosphocholine + S-adenosyl-L-homocysteine + H(+) [RHEA:32739]
  a 1,2-diacyl-sn-glycero-3-phospho-N-methylethanolamine + S-adenosyl-L-methionine = a 1,2-diacyl-sn-glycero-3-phospho-N,N-dimethylethanolamine + S-adenosyl-L-homocysteine + H(+) [RHEA:32735]
